A KEGG organism pathway
Organism: Buttiauxella ferragutiae (Prokaryotes > Bacteria > Enterobacteria > Buttiauxella)
Genes are placed on KEGG's reference pathway by orthology. The organism may not use every step.

## Reaction sequence 1
(1) L-Aspartate => 4-Phospho-L-aspartate. ATP + L-Aspartate <=> ADP + 4-Phospho-L-aspartate (R00480, EC 2.7.2.4). Catalysed by aspartate kinase: lysC (MNO13_22945); bifunctional aspartokinase / homoserine dehydrogenase 1: thrA (MNO13_03185); bifunctional aspartokinase / homoserine dehydrogenase 2: MNO13_23755.
(2) 4-Phospho-L-aspartate => L-Aspartate 4-semialdehyde. L-Aspartate 4-semialdehyde + Orthophosphate + NADP+ <=> 4-Phospho-L-aspartate + NADPH + H+ (R02291, EC 1.2.1.11). Catalysed by aspartate-semialdehyde dehydrogenase: asd (MNO13_01380).
(3) L-Aspartate 4-semialdehyde => (2S,4S)-4-Hydroxy-2,3,4,5-tetrahydrodipicolinate. L-Aspartate 4-semialdehyde + Pyruvate <=> (2S,4S)-4-Hydroxy-2,3,4,5-tetrahydrodipicolinate + H2O (R10147, EC 4.3.3.7). Catalysed by 4-hydroxy-tetrahydrodipicolinate synthase: dapA (MNO13_06085), MNO13_13100.
(4) (2S,4S)-4-Hydroxy-2,3,4,5-tetrahydrodipicolinate => 2,3,4,5-Tetrahydrodipicolinate. 2,3,4,5-Tetrahydrodipicolinate + NAD+ + H2O <=> (2S,4S)-4-Hydroxy-2,3,4,5-tetrahydrodipicolinate + NADH + H+ (R04198, EC 1.17.1.8). Catalysed by 4-hydroxy-tetrahydrodipicolinate reductase: dapB (MNO13_03415). Alternatively: 2,3,4,5-Tetrahydrodipicolinate + NADP+ + H2O <=> (2S,4S)-4-Hydroxy-2,3,4,5-tetrahydrodipicolinate + NADPH + H+ (R04199, EC 1.17.1.8). Catalysed by 4-hydroxy-tetrahydrodipicolinate reductase: dapB.
(5) 2,3,4,5-Tetrahydrodipicolinate => N-Succinyl-2-L-amino-6-oxoheptanedioate. Succinyl-CoA + 2,3,4,5-Tetrahydrodipicolinate + H2O <=> CoA + N-Succinyl-2-L-amino-6-oxoheptanedioate (R04365, EC 2.3.1.117). Catalysed by 2,3,4,5-tetrahydropyridine-2,6-dicarboxylate N-succinyltransferase: dapD (MNO13_19810).
(6) N-Succinyl-2-L-amino-6-oxoheptanedioate <=> N-Succinyl-LL-2,6-diaminoheptanedioate. N-Succinyl-LL-2,6-diaminoheptanedioate + 2-Oxoglutarate <=> N-Succinyl-2-L-amino-6-oxoheptanedioate + L-Glutamate (R04475, EC 2.6.1.17). Catalysed by acetylornithine/N-succinyldiaminopimelate aminotransferase: MNO13_01680.
(7) N-Succinyl-LL-2,6-diaminoheptanedioate => LL-2,6-Diaminoheptanedioate. N-Succinyl-LL-2,6-diaminoheptanedioate + H2O <=> Succinate + LL-2,6-Diaminoheptanedioate (R02734, EC 3.5.1.18). Catalysed by succinyl-diaminopimelate desuccinylase: dapE (MNO13_06120).
(8) LL-2,6-Diaminoheptanedioate <=> meso-2,6-Diaminoheptanedioate (R02735, EC 5.1.1.7). Catalysed by diaminopimelate epimerase: dapF (MNO13_23420).
(9) meso-2,6-Diaminoheptanedioate => L-Lysine. meso-2,6-Diaminoheptanedioate <=> L-Lysine + CO2 (R00451, EC 4.1.1.20). Catalysed by diaminopimelate decarboxylase: lysA (MNO13_04235).

## Further reactions
meso-2,6-Diaminoheptanedioate => UDP-N-acetylmuramoyl-L-alanyl-gamma-D-glutamyl-meso-2,6-diaminopimelate. ATP + UDP-N-acetylmuramoyl-L-alanyl-D-glutamate + meso-2,6-Diaminoheptanedioate <=> ADP + Orthophosphate + UDP-N-acetylmuramoyl-L-alanyl-gamma-D-glutamyl-meso-2,6-diaminopimelate (R02788, EC 6.3.2.13). Catalysed by UDP-N-acetylmuramoyl-L-alanyl-D-glutamate--2,6-diaminopimelate ligase: murE (MNO13_20215).
UDP-N-acetylmuramoyl-L-alanyl-gamma-D-glutamyl-meso-2,6-diaminopimelate => UDP-N-acetylmuramoyl-L-alanyl-D-glutamyl-6-carboxy-L-lysyl-D-alanyl-D-alanine. ATP + UDP-N-acetylmuramoyl-L-alanyl-gamma-D-glutamyl-meso-2,6-diaminopimelate + D-Alanyl-D-alanine <=> ADP + Orthophosphate + UDP-N-acetylmuramoyl-L-alanyl-D-glutamyl-6-carboxy-L-lysyl-D-alanyl-D-alanine (R04617, EC 6.3.2.10). Catalysed by UDP-N-acetylmuramoyl-tripeptide--D-alanyl-D-alanine ligase: murF (MNO13_20210).
L-Homoserine <=> L-Aspartate 4-semialdehyde. L-Homoserine + NAD+ <=> L-Aspartate 4-semialdehyde + NADH + H+ (R01773, EC 1.1.1.3). Catalysed by bifunctional aspartokinase / homoserine dehydrogenase 1: thrA; bifunctional aspartokinase / homoserine dehydrogenase 2: MNO13_23755.
L-Homoserine <=> L-Aspartate 4-semialdehyde. L-Homoserine + NADP+ <=> L-Aspartate 4-semialdehyde + NADPH + H+ (R01775, EC 1.1.1.3). Catalysed by bifunctional aspartokinase / homoserine dehydrogenase 1: thrA; bifunctional aspartokinase / homoserine dehydrogenase 2: MNO13_23755.

This pathway is Lysine biosynthesis - Buttiauxella ferragutiae.
KEGG pathway bft00300
Class: Metabolism > Amino acid metabolism

## Modules complete in this genome
Lysine biosynthesis, succinyl-DAP pathway, aspartate => lysine (M00016)
